Oxidoreductases: acting on other nitrogenous compounds as donors (EC 1.7) in the metabolic network seed_Seed224324_1 of Aquifex aeolicus (strain VF5)

- Nitrite reductase (NAD(P)H) (rxn00569): nitrite + 3 NADPH + 5 H(+) => 3 NADP(+) + NH4(+) + 2 H2O [cytoplasm]. Genes: peg.158 or peg.583. EC 1.7.1.4
- NIRBD-RXN.c (rxn00568): nitrite + 3 NADH + 5 H(+) => 3 NAD(+) + NH4(+) + 2 H2O [cytoplasm]. Genes: (peg.158 and peg.165) or peg.583. EC 1.7.1.15, 1.7.1.4
- Ferrocytochrome-c:oxygen oxidoreductase (rxn00058): 4 Cytochrome c3 + 2 H2O <=> 4 Cytochrome c2 + O2 [cytoplasm]. Genes: peg.1516 or (peg.1519 and peg.1520). EC 1.7.2.1
